Organism: Rattus norvegicus (translated from human by orthology)

Regulation collected from pathway and interaction resources:
Gsk3a (Glycogen synthase kinase-3 alpha) acts on [this gene product] [PhosphoPoint, PhosphoSite; PMID 10051408, 7592688]
Gsk3b acts on [this gene product] [PhosphoPoint, PhosphoSite; PMID 10051408, 7592688]
Signalling regulators without a cited paper, each inhibits [this gene product]: Actl6a [Wang]
Signalling regulators without a cited paper, each activates [this gene product]: Cdkn2b, Tp53 [Wang]
Tp53 (Cellular tumor antigen p53) induces transcription of [this gene product] [DoRothEA-A, FANTOM4, HTRI, HTRIdb, TRRUST, DoRothEA confidence A; PMID 16061257, 20421190]

Target: Tceal1
Identifier: Q5PPP3
Protein name: Transcription elongation factor A protein-like 1